glyoxylate cycle

Organism: Shewanella oneidensis MR-1
Source: SONE211586Cyc 22.5 (computationally predicted pathway/genome database)

Identifier: GLYOXYLATE-BYPASS
Synonyms: glyoxylate bypass; glyoxylate shunt
Pathway class: Generation of Precursor Metabolites and Energy
Linked pathways: succinate -> Biosynthesis; acetyl-CoA -> pyruvate decarboxylation to acetyl CoA
Evidence: computational

Reaction steps:
1. acetyl-CoA + H2O + oxaloacetate => citrate + coenzyme A + H+ (EC 2.3.3.16, 2.3.3.1; CITSYN-RXN)
   enzyme: citrate synthase GltA, encoded by gltA (SO_1926); located in cytosol
   follows step 6
2. citrate <=> cis-aconitate + H2O (EC 4.2.1.3; ACONITATEDEHYDR-RXN)
   enzyme: aconitate hydratase B, encoded by acnB (SO_0432); located in cytosol
3. cis-aconitate + H2O <=> D-threo-isocitrate (EC 4.2.1.3; ACONITATEHYDR-RXN)
   enzyme: aconitate hydratase B, encoded by acnB (SO_0432); located in cytosol
4. D-threo-isocitrate => glyoxylate + succinate (EC 4.1.3.1; ISOCIT-CLEAV-RXN)
   enzyme: isocitrate lyase AceA, encoded by aceA (SO_1484); located in cytosol
5. acetyl-CoA + H2O + glyoxylate => H+ + (S)-malate + coenzyme A (EC 2.3.3.9; MALSYN-RXN)
   enzyme: malate synthase A AceB, encoded by aceB (SO_1483); located in cytosol
   enzyme: malate synthase domain protein, encoded by SO_4706; located in cytosol
6. (S)-malate + NAD+ <=> H+ + oxaloacetate + NADH (EC 1.1.1.37; MALATE-DEH-RXN)
   enzyme: NAD dependent malate dehydrogenase Mdh, encoded by mdh (SO_0770)

Genes (6): gltA, acnB, aceA, aceB, SO_4706, mdh
